Glycolate biosynthesis in Caldichromatium japonicum

Class: Organic acid metabolism. Proteins placed by automatic annotation (unreviewed entries).

Sub-pathway: glycolate from 2-phosphoglycolate
Step 1 of 1: phosphoglycolate phosphatase (EC 3.1.3.18). Genes: GWK36_01260 (A0A6G7VA07)
  2-phosphoglycolate + H2O = glycolate + phosphate [RHEA:14369]
